ADP-L-glycero-beta-D-manno-heptose biosynthesis in Limnoglobus roseus

Class: Nucleotide-sugar biosynthesis. Proteins placed by automatic annotation (unreviewed entries).

Sub-pathway: ADP-L-glycero-beta-D-manno-heptose from D-glycero-beta-D-manno-heptose 7-phosphate
Step 4 of 4: ADP-glyceromanno-heptose 6-epimerase (EC 5.1.3.20). Genes: hldD (PX52LOC_02115, A0A5C1A917)
  ADP-D-glycero-beta-D-manno-heptose = ADP-L-glycero-beta-D-manno-heptose [RHEA:17577]
